# Arginine biosynthesis - Flavobacterium sangjuense
KEGG pathway fsn00220
Organism: Flavobacterium sangjuense (Prokaryotes > Bacteria > Bacteroidota > Flavobacterium)
Derived from the reference map by orthology, which does not show that the pathway is active here.
Class: Metabolism > Amino acid metabolism

Arginine biosynthesis, glutamate => acetylcitrulline => arginine (module M00845, partly present):
1) L-Glutamate => N-Acetyl-L-glutamate. Reaction R00259. No gene is listed for this step.
2) N-Acetyl-L-glutamate => N-Acetyl-L-glutamate 5-phosphate. ATP + N-Acetyl-L-glutamate <=> ADP + N-Acetyl-L-glutamate 5-phosphate (R02649, EC 2.7.2.8). Catalysed by acetylglutamate kinase: argB (GS03_02348).
3) N-Acetyl-L-glutamate 5-phosphate => N-Acetyl-L-glutamate 5-semialdehyde. N-Acetyl-L-glutamate 5-semialdehyde + Orthophosphate + NADP+ <=> N-Acetyl-L-glutamate 5-phosphate + NADPH + H+ (R03443, EC 1.2.1.38). Catalysed by N-acetyl-gamma-glutamyl-phosphate reductase: argC (GS03_02345).
4) N-Acetyl-L-glutamate 5-semialdehyde => N-Acetylornithine. N-Acetylornithine + 2-Oxoglutarate <=> N-Acetyl-L-glutamate 5-semialdehyde + L-Glutamate (R02283, EC 2.6.1.11). Catalysed by acetylornithine/N-succinyldiaminopimelate aminotransferase: argD (GS03_01300), lysJ (GS03_02346).
5) N-Acetylornithine + Carbamoyl phosphate => N-Acetyl-L-citrulline. Reaction R07245. No gene is listed for this step.
6) N-Acetyl-L-citrulline => L-Citrulline. N-Acetyl-L-citrulline + H2O <=> Acetate + L-Citrulline (R09107, EC 3.5.1.16). Catalysed by acetylornithine deacetylase: argE (GS03_02349).
7) L-Citrulline + L-Aspartate => N-(L-Arginino)succinate. ATP + L-Citrulline + L-Aspartate <=> AMP + Diphosphate + N-(L-Arginino)succinate (R01954, EC 6.3.4.5). Catalysed by argininosuccinate synthase: argG (GS03_02344).
8) N-(L-Arginino)succinate => L-Arginine + Fumarate. N-(L-Arginino)succinate <=> Fumarate + L-Arginine (R01086, EC 4.3.2.1). Catalysed by argininosuccinate lyase: argH (GS03_02350).

Ornithine-ammonia cycle (module M00978, partly present):
1) Ammonia => L-Glutamine. ATP + L-Glutamate + Ammonia <=> ADP + Orthophosphate + L-Glutamine (R00253, EC 6.3.1.2). Catalysed by glutamine synthetase: glnII (GS03_01273), glnA (GS03_01274).
2) L-Glutamine => Carbamoyl phosphate. 2 ATP + L-Glutamine + HCO3- + H2O <=> 2 ADP + Orthophosphate + L-Glutamate + Carbamoyl phosphate (R00575, EC 6.3.5.5). Catalysed by carbamoyl-phosphate synthase large subunit: carB (GS03_02663); carbamoyl-phosphate synthase small subunit: carA (GS03_01214).
3) Carbamoyl phosphate => L-Citrulline. Reaction R01398. No gene is listed for this step.
4) L-Citrulline => N-(L-Arginino)succinate. Reaction R01954 (argG), as in step 7 of module M00845.
5) N-(L-Arginino)succinate => L-Arginine. Reaction R01086 (argH), as in step 8 of module M00845.
6) L-Arginine => CO2 + Ammonia. Reaction R13308. No gene is listed for this step.

Further reactions:
N-Acetylornithine => L-Ornithine. N-Acetylornithine + H2O <=> Acetate + L-Ornithine (R00669, EC 3.5.1.16). Catalysed by acetylornithine deacetylase: argE.
L-Glutamate <=> Ammonia. L-Glutamate + NADP+ + H2O <=> 2-Oxoglutarate + Ammonia + NADPH + H+ (R00248, EC 1.4.1.4). Catalysed by glutamate dehydrogenase (NADP+): gdhA (GS03_00509).
L-Glutamine => Ammonia. L-Glutamine + H2O <=> L-Glutamate + Ammonia (R00256, EC 6.3.5.5). Catalysed by carbamoyl-phosphate synthase large subunit: carB; carbamoyl-phosphate synthase small subunit: carA.
2-Oxoglutarate => L-Glutamate. L-Aspartate + 2-Oxoglutarate <=> Oxaloacetate + L-Glutamate (R00355, EC 2.6.1.1). Catalysed by aspartate aminotransferase: GS03_00242, aspC (GS03_01987).
